MapMan bin: Coenzyme metabolism > prenylquinone biosynthesis > plastoquinone biosynthesis > homogentisate solanesyltransferase (HST)
Species: Davidia involucrata
Database: MapMan bin assignment (PLAZA 5.0)
Identifier: 7.8.4.1
Parent bin: Coenzyme metabolism > prenylquinone biosynthesis > plastoquinone biosynthesis

Genes assigned to this bin (2):
- Dinv25031
- Dinv24026
